One subsystem of Bipolaris sorokiniana Step 82 post secure gene annotations (JorgeAEP/JorgeEspejel_MasterThesis), a genome-scale metabolic model of Bipolaris sorokiniana: 53 reactions and 24 genes.

- Oxygen + Naringenin + [Reduced NADPH---hemoprotein reductase] <-> H2O + [Oxidized NADPH---hemoprotein reductase] + Eriodictyol in the cytosol. naringenin,[reduced NADPH---hemoprotein reductase]:oxygen oxidoreductase (3'-hydroxylating) (EC 1.14.14.81, 1.14.14.82), encoded by COCSADRAFT_90707 or COCSADRAFT_144700 or COCSADRAFT_81362 or COCSADRAFT_241315 or COCSADRAFT_170769 or COCSADRAFT_38535 or COCSADRAFT_27267. Rhea 61099; KEGG R02442; MetaNetX MNXR147664. Included by getKEGGModelForOrganism (using HMMs)
- Oxygen + Dihydrokaempferol + [Reduced NADPH---hemoprotein reductase] <-> H2O + Taxifolin + [Oxidized NADPH---hemoprotein reductase] in the cytosol. dihydrokaempferol,[reduced NADPH---hemoprotein reductase]:oxygen oxidoreductase (3'-hydroxylating) (EC 1.14.14.81, 1.14.14.82), encoded by COCSADRAFT_90707 or COCSADRAFT_144700 or COCSADRAFT_81362 or COCSADRAFT_241315 or COCSADRAFT_170769 or COCSADRAFT_38535 or COCSADRAFT_27267. Rhea 61115; KEGG R03124; MetaNetX MNXR148025. Included by getKEGGModelForOrganism (using HMMs)
- Oxygen + 2-Oxoglutarate + Taxifolin <-> H2O + CO2 + Succinate + Quercetin in the cytosol. dihydroflavonol,2-oxoglutarate:oxygen oxidoreductase (EC 1.14.20.6), encoded by COCSADRAFT_269231 or COCSADRAFT_288780. Rhea 61139; KEGG R02160; MetaNetX MNXR195674. Included by getKEGGModelForOrganism (using HMMs)
- Oxygen + 2-Oxoglutarate + Naringenin <-> CO2 + Succinate + Dihydrokaempferol in the cytosol. flavanone,2-oxoglutarate:oxygen oxidoreductase (3-hydroxylating) (EC 1.14.11.9), encoded by COCSADRAFT_269231. Rhea 61087; KEGG R02444; MetaNetX MNXR107509. Included by getKEGGModelForOrganism (using HMMs)
- Oxygen + 2-Oxoglutarate + Dihydrokaempferol <-> H2O + CO2 + Succinate + Kaempferol in the cytosol. dihydroflavonol,2-oxoglutarate:oxygen oxidoreductase (EC 1.14.20.6), encoded by COCSADRAFT_269231 or COCSADRAFT_288780. Rhea 61135; KEGG R03126; MetaNetX MNXR107965. Included by getKEGGModelForOrganism (using HMMs)
- Oxygen + 2-Oxoglutarate + Eriodictyol <-> CO2 + Succinate + Taxifolin in the cytosol. flavanone,2-oxoglutarate:oxygen oxidoreductase (3-hydroxylating) (EC 1.14.11.9), encoded by COCSADRAFT_269231. Rhea 61091; KEGG R03640; MetaNetX MNXR108319. Included by getKEGGModelForOrganism (using HMMs)
- Oxygen + 2-Oxoglutarate + cis-3,4-Leucopelargonidin <-> 2 H2O + CO2 + Succinate + Pelargonidin in the cytosol. leucocyanidin,2-oxoglutarate:oxygen oxidoreductase (EC 1.14.20.4), encoded by COCSADRAFT_269231 or COCSADRAFT_288780. KEGG R04276; MetaNetX MNXR197913. Included by getKEGGModelForOrganism (using HMMs)
- 2 H2O + CO2 + Succinate + Cyanidin <-> Oxygen + 2-Oxoglutarate + Leucocyanidin in the cytosol. leucocyanidin,2-oxoglutarate:oxygen oxidoreductase (EC 1.14.20.4), encoded by COCSADRAFT_269231 or COCSADRAFT_288780. KEGG R05036; MetaNetX MNXR198192. Included by getKEGGModelForOrganism (using HMMs)
- 2 H2O + CO2 + Succinate + Delphinidin <-> Oxygen + 2-Oxoglutarate + Leucodelphinidin in the cytosol. leucocyanidin,2-oxoglutarate:oxygen oxidoreductase (EC 1.14.20.4), encoded by COCSADRAFT_269231 or COCSADRAFT_288780. KEGG R05037; MetaNetX MNXR195801. Included by getKEGGModelForOrganism (using HMMs)
- Oxygen + 2-Oxoglutarate + Pentahydroxyflavanone <-> CO2 + Succinate + Dihydromyricetin in the cytosol. flavanone,2-oxoglutarate:oxygen oxidoreductase (3-hydroxylating) (EC 1.14.11.9), encoded by COCSADRAFT_269231. KEGG R05039; MetaNetX MNXR143547. Included by getKEGGModelForOrganism (using HMMs)
- Oxygen + 2-Oxoglutarate + Leucocyanidin <-> H2O + CO2 + Succinate + Taxifolin in the cytosol. leucocyanidin,2-oxoglutarate:oxygen oxidoreductase (EC 1.14.20.4), encoded by COCSADRAFT_269231 or COCSADRAFT_288780. Rhea 10767; KEGG R05723; MetaNetX MNXR109783. Included by getKEGGModelForOrganism (using HMMs)
- Oxygen + 2-Oxoglutarate + Dihydromyricetin <-> H2O + CO2 + Succinate + Myricetin in the cytosol. dihydroflavonol,2-oxoglutarate:oxygen oxidoreductase (EC 1.14.20.6), encoded by COCSADRAFT_269231 or COCSADRAFT_288780. Rhea 61143; KEGG R06539; MetaNetX MNXR140837. Included by getKEGGModelForOrganism (using HMMs)
- Oxygen + 2-Oxoglutarate + cis-3,4-Leucopelargonidin <-> H2O + CO2 + Succinate + Dihydrokaempferol in the cytosol. leucocyanidin,2-oxoglutarate:oxygen oxidoreductase (EC 1.14.20.4), encoded by COCSADRAFT_269231 or COCSADRAFT_288780. KEGG R06540; MetaNetX MNXR110333. Included by getKEGGModelForOrganism (using HMMs)
- NADP+ + cis-3,4-Leucopelargonidin <-> NADPH + H+ + Dihydrokaempferol in the cytosol. cis-3,4-leucopelargonidin:NADP+ 4-oxidoreductase (EC 1.1.1.219), encoded by COCSADRAFT_97874 or COCSADRAFT_110620 or COCSADRAFT_39749 or COCSADRAFT_350167. Rhea 23019; KEGG R03123; MetaNetX MNXR107963. Included by getKEGGModelForOrganism (using HMMs)
- Oxygen + Quercetin + [Reduced NADPH---hemoprotein reductase] <-> H2O + [Oxidized NADPH---hemoprotein reductase] + Myricetin in the cytosol. quercetin,[reduced NADPH---hemoprotein reductase]:oxygen oxidoreductase (EC 1.14.14.81), encoded by COCSADRAFT_90707 or COCSADRAFT_144700 or COCSADRAFT_81362 or COCSADRAFT_241315 or COCSADRAFT_170769 or COCSADRAFT_38535 or COCSADRAFT_27267. Rhea 61131; KEGG R10258; MetaNetX MNXR113616. Included by getKEGGModelForOrganism (using HMMs)
- Oxygen + Taxifolin + [Reduced NADPH---hemoprotein reductase] <-> H2O + Dihydromyricetin + [Oxidized NADPH---hemoprotein reductase] in the cytosol. taxifolin,[reduced NADPH---hemoprotein reductase]:oxygen oxidoreductase (EC 1.14.14.81), encoded by COCSADRAFT_90707 or COCSADRAFT_144700 or COCSADRAFT_81362 or COCSADRAFT_241315 or COCSADRAFT_170769 or COCSADRAFT_38535 or COCSADRAFT_27267. Rhea 61119; KEGG R03639; MetaNetX MNXR151981. Included by getKEGGModelForOrganism (using HMMs)
- NADP+ + Leucodelphinidin <-> NADPH + H+ + Dihydromyricetin in the cytosol. leucodelphinidin:NADP+ 4-oxidoreductase (EC 1.1.1.219), encoded by COCSADRAFT_97874 or COCSADRAFT_110620 or COCSADRAFT_39749 or COCSADRAFT_350167. KEGG R05038; MetaNetX MNXR140795. Included by getKEGGModelForOrganism (using HMMs)
- Oxygen + [Reduced NADPH---hemoprotein reductase] + p-Coumaroyl quinic acid <-> H2O + Chlorogenate + [Oxidized NADPH---hemoprotein reductase] in the cytosol. trans-5-O-(4-coumaroyl)-D-quinate,[reduced NADPH---hemoprotein reductase]:oxygen oxidoreductase (3'-hydroxylating) (EC 1.14.14.96), encoded by COCSADRAFT_90707 or COCSADRAFT_144700 or COCSADRAFT_241315 or COCSADRAFT_170769. Rhea 16268; KEGG R04342; MetaNetX MNXR148668. Included by getKEGGModelForOrganism (using HMMs)
- Quinate + Caffeoyl-CoA <-> CoA + Chlorogenate in the cytosol. caffeoyl-CoA:quinate O-(3,4-dihydroxycinnamoyl)transferase (EC 2.3.1.99, 2.3.1.133), encoded by COCSADRAFT_187917 or COCSADRAFT_263439 or COCSADRAFT_349151. KEGG R01945; MetaNetX MNXR195663. Included by getKEGGModelForOrganism (using HMMs)
- Oxygen + [Reduced NADPH---hemoprotein reductase] + Eriodictyol <-> H2O + [Oxidized NADPH---hemoprotein reductase] + Pentahydroxyflavanone in the cytosol. eriodictyol,[reduced NADPH---hemoprotein reductase]:oxygen oxidoreductase (EC 1.14.14.81), encoded by COCSADRAFT_90707 or COCSADRAFT_144700 or COCSADRAFT_81362 or COCSADRAFT_241315 or COCSADRAFT_170769 or COCSADRAFT_38535 or COCSADRAFT_27267. Rhea 61103; KEGG R04902; MetaNetX MNXR152398. Included by getKEGGModelForOrganism (using HMMs)
- Oxygen + Apigenin + [Reduced NADPH---hemoprotein reductase] <-> H2O + Luteolin + [Oxidized NADPH---hemoprotein reductase] in the cytosol. apigenin,[reduced NADPH---hemoprotein reductase]:oxygen oxidoreductase (3'-hydroxylating) (EC 1.14.14.81, 1.14.14.82), encoded by COCSADRAFT_90707 or COCSADRAFT_144700 or COCSADRAFT_81362 or COCSADRAFT_241315 or COCSADRAFT_170769 or COCSADRAFT_38535 or COCSADRAFT_27267. KEGG R06537; MetaNetX MNXR149623. Included by getKEGGModelForOrganism (using HMMs)
- Oxygen + Luteolin + [Reduced NADPH---hemoprotein reductase] -> H2O + [Oxidized NADPH---hemoprotein reductase] + Tricetin in the cytosol. luteolin,[reduced NADPH---hemoprotein reductase]:oxygen oxidoreductase (EC 1.14.14.81), encoded by COCSADRAFT_90707 or COCSADRAFT_144700 or COCSADRAFT_81362 or COCSADRAFT_241315 or COCSADRAFT_170769 or COCSADRAFT_38535 or COCSADRAFT_27267. KEGG R10260; MetaNetX MNXR113618. Included by getKEGGModelForOrganism (using HMMs)
- Oxygen + [Reduced NADPH---hemoprotein reductase] + Kaempferol <-> H2O + Quercetin + [Oxidized NADPH---hemoprotein reductase] in the cytosol. kaempferol,[reduced NADPH---hemoprotein reductase]:oxygen oxidoreductase (3'-hydroxylating) (EC 1.14.14.81, 1.14.14.82), encoded by COCSADRAFT_90707 or COCSADRAFT_144700 or COCSADRAFT_81362 or COCSADRAFT_241315 or COCSADRAFT_170769 or COCSADRAFT_38535 or COCSADRAFT_27267. Rhea 61127; KEGG R06538; MetaNetX MNXR149625. Included by getKEGGModelForOrganism (using HMMs)
- Oxygen + 4-Coumaroylshikimate + [Reduced NADPH---hemoprotein reductase] <-> H2O + [Oxidized NADPH---hemoprotein reductase] + 5-O-Caffeoylshikimic acid in the cytosol. trans-5-O-(4-coumaroyl)-D-shikimate,[reduced NADPH---hemoprotein reductase]:oxygen oxidoreductase (3'-hydroxylating) (EC 1.14.14.96), encoded by COCSADRAFT_90707 or COCSADRAFT_144700 or COCSADRAFT_241315 or COCSADRAFT_170769. KEGG R06582; MetaNetX MNXR149636. Included by getKEGGModelForOrganism (using HMMs)
- Oxygen + Cinnamoyl-CoA + [Reduced NADPH---hemoprotein reductase] <-> H2O + p-Coumaroyl-CoA + [Oxidized NADPH---hemoprotein reductase] in the cytosol. cinnamoyl-CoA,[reduced NADPH---hemoprotein reductase]:oxygen oxidoreductase (4-hydroxylating) (EC 1.14.14.91), encoded by COCSADRAFT_90707. KEGG R08815; MetaNetX MNXR150429. Included by getKEGGModelForOrganism (using HMMs)
- 3 Malonyl-CoA + p-Coumaroyl-CoA <-> 4 CoA + 3 CO2 + Naringenin chalcone in the cytosol. malonyl-CoA:4-coumaroyl-CoA malonyltransferase(cyclizing) (EC 2.3.1.74), encoded by COCSADRAFT_152065. Rhea 11131; KEGG R01613; MetaNetX MNXR195642. Included by getKEGGModelForOrganism (using HMMs)
- p-Coumaroyl-CoA + Shikimate <-> CoA + 4-Coumaroylshikimate in the cytosol. 4-coumaroyl-CoA:shikimate O-(hydroxycinnamoyl)transferase (EC 2.3.1.133), encoded by COCSADRAFT_187917 or COCSADRAFT_263439 or COCSADRAFT_349151. Rhea 12127; KEGG R02416; MetaNetX MNXR195685. Included by getKEGGModelForOrganism (using HMMs)
- NADPH + H+ + 3 Malonyl-CoA + p-Coumaroyl-CoA <-> H2O + NADP+ + 4 CoA + 3 CO2 + Isoliquiritigenin in the cytosol. malonyl-CoA:4-coumaroyl-CoA malonyltransferase (cyclizing, reducing) (EC 2.3.1.170), encoded by COCSADRAFT_190646 or COCSADRAFT_28095 or COCSADRAFT_32054 or COCSADRAFT_41905 or COCSADRAFT_89350 or COCSADRAFT_90781 or COCSADRAFT_238671 or COCSADRAFT_152065. Rhea 10587; KEGG R06568; MetaNetX MNXR195941. Included by getKEGGModelForOrganism (using HMMs)
- Isoliquiritigenin <-> Liquiritigenin in the cytosol. flavanone lyase (decyclizing) (EC 5.5.1.6), no gene assigned. KEGG R06556; MetaNetX MNXR110347.
- Oxygen + 2-Oxoglutarate + Liquiritigenin -> CO2 + Succinate + Garbanzol in the cytosol. flavanone,2-oxoglutarate:oxygen oxidoreductase (3-hydroxylating) (EC 1.14.11.9), encoded by COCSADRAFT_269231. KEGG R07996; MetaNetX MNXR111579. Included by getKEGGModelForOrganism (using HMMs)
- NADPH + H+ + Garbanzol -> NADP+ + 5-Deoxyleucopelargonidin in the cytosol. 5-deoxyleucopelargonidin:NADP+ 4-oxidoreductase (EC 1.1.1.219), encoded by COCSADRAFT_97874 or COCSADRAFT_110620 or COCSADRAFT_39749 or COCSADRAFT_350167. KEGG R07998; MetaNetX MNXR111581. Included by getKEGGModelForOrganism (using HMMs)
- Oxygen + [Reduced NADPH---hemoprotein reductase] + Garbanzol -> H2O + Fustin + [Oxidized NADPH---hemoprotein reductase] in the cytosol. garbanzol,[reduced NADPH---hemoprotein reductase]:oxygen oxidoreductase (3'-hydroxylating) (EC 1.14.14.82), encoded by COCSADRAFT_90707 or COCSADRAFT_144700 or COCSADRAFT_81362 or COCSADRAFT_241315 or COCSADRAFT_170769 or COCSADRAFT_38535. KEGG R08032; MetaNetX MNXR150127. Included by getKEGGModelForOrganism (using HMMs)
- NADPH + H+ + Fustin -> NADP+ + Fisetinidol-4beta-ol in the cytosol. 5-deoxyleucocyanidin:NADP+ 4-oxidoreductase (EC 1.1.1.219), encoded by COCSADRAFT_97874 or COCSADRAFT_110620 or COCSADRAFT_39749 or COCSADRAFT_350167. KEGG R07999; MetaNetX MNXR111582. Included by getKEGGModelForOrganism (using HMMs)
- Oxygen + Naringenin + [Reduced NADPH---hemoprotein reductase] <-> 2 H2O + Apigenin + [Oxidized NADPH---hemoprotein reductase] in the cytosol. naringenin,[reduced NADPH---hemoprotein reductase]:oxygen oxidoreductase (apigenin-forming) (EC 1.14.19.76), encoded by COCSADRAFT_90707 or COCSADRAFT_144700 or COCSADRAFT_81362 or COCSADRAFT_241315. KEGG R12278; MetaNetX MNXR163747. Included by getKEGGModelForOrganism (using HMMs)
- Oxygen + [Reduced NADPH---hemoprotein reductase] + Eriodictyol <-> 2 H2O + Luteolin + [Oxidized NADPH---hemoprotein reductase] in the cytosol. eriodictyol,[reduced NADPH---hemoprotein reductase]:oxygen oxidoreductase (luteolin-forming) (EC 1.14.19.76), encoded by COCSADRAFT_90707 or COCSADRAFT_144700 or COCSADRAFT_81362 or COCSADRAFT_241315. KEGG R12279; MetaNetX MNXR163748. Included by getKEGGModelForOrganism (using HMMs)
- Oxygen + [Reduced NADPH---hemoprotein reductase] + Liquiritigenin -> H2O + [Oxidized NADPH---hemoprotein reductase] + Butin in the cytosol. liquiritigenin,[reduced NADPH---hemoprotein reductase]:oxygen oxidoreductase (3'-hydroxylating) (EC 1.14.14.82), encoded by COCSADRAFT_90707 or COCSADRAFT_144700 or COCSADRAFT_81362 or COCSADRAFT_241315 or COCSADRAFT_170769 or COCSADRAFT_38535. KEGG R08002; MetaNetX MNXR150121. Included by getKEGGModelForOrganism (using HMMs)
- Oxygen + 2-Oxoglutarate + Butin -> CO2 + Succinate + Fustin in the cytosol. flavanone,2-oxoglutarate:oxygen oxidoreductase (3-hydroxylating) (EC 1.14.11.9), encoded by COCSADRAFT_269231. KEGG R07997; MetaNetX MNXR111580. Included by getKEGGModelForOrganism (using HMMs)
- Oxygen + [Reduced NADPH---hemoprotein reductase] + Liquiritigenin -> 2 H2O + [Oxidized NADPH---hemoprotein reductase] + 7,4'-Dihydroxyflavone in the cytosol. liquiritigenin,[reduced NADPH---hemoprotein reductase]:oxygen oxidoreductase (7,4'-dihydroxyflavone-forming) (EC 1.14.19.76), encoded by COCSADRAFT_90707 or COCSADRAFT_144700 or COCSADRAFT_81362 or COCSADRAFT_241315. KEGG R12277; MetaNetX MNXR163746. Included by getKEGGModelForOrganism (using HMMs)
- p-Coumaroyl-CoA + Quinate <-> CoA + p-Coumaroyl quinic acid in the cytosol. p-coumaroyl-CoA:quinate hydroxycinnamoyltransferase (EC 2.3.1.133), encoded by COCSADRAFT_187917 or COCSADRAFT_263439 or COCSADRAFT_349151. KEGG R07432; MetaNetX MNXR196003. Included by getKEGGModelForOrganism (using HMMs)
- CoA + 5-O-Caffeoylshikimic acid <-> Caffeoyl-CoA + Shikimate in the cytosol. 5-O-caffeoylshikimic acid:shikimate hydroxycinnamoyltransferase (EC 2.3.1.133), encoded by COCSADRAFT_187917 or COCSADRAFT_263439 or COCSADRAFT_349151. KEGG R07433; MetaNetX MNXR196005. Included by getKEGGModelForOrganism (using HMMs)
- 3 Malonyl-CoA + Caffeoyl-CoA <-> 4 CoA + 3 CO2 + Eriodictyol chalcone in the cytosol. malonyl-CoA:caffeoyl-CoA malonyltransferase (cyclizing) (EC 2.3.1.74), encoded by COCSADRAFT_152065. KEGG R07988; MetaNetX MNXR111571. Included by getKEGGModelForOrganism (using HMMs)
- Eriodictyol chalcone <-> Eriodictyol in the cytosol. rxn07781, no gene assigned. KEGG R07991; MetaNetX MNXR111574.
- NADPH + H+ + Eriodictyol -> NADP+ + Luteoforol in the cytosol. (2S)-flavan-4-ol:NADP+ 4-oxidoreductase; (EC 1.1.1.234), encoded by COCSADRAFT_97874 or COCSADRAFT_110620 or COCSADRAFT_39749 or COCSADRAFT_350167. KEGG R04901; MetaNetX MNXR109203. Included by getKEGGModelForOrganism (using HMMs)
- NADP+ + Leucocyanidin <-> NADPH + H+ + Taxifolin in the cytosol. leucocyanidin:NADP+ 4-oxidoreductase (EC 1.1.1.219), encoded by COCSADRAFT_97874 or COCSADRAFT_110620 or COCSADRAFT_39749 or COCSADRAFT_350167. KEGG R03636; MetaNetX MNXR108315. Included by getKEGGModelForOrganism (using HMMs)
- Oxygen + 2-Oxoglutarate + Pinocembrin -> CO2 + Succinate + Pinobanksin in the cytosol. flavanone,2-oxoglutarate:oxygen oxidoreductase (3-hydroxylating) (EC 1.14.11.9), encoded by COCSADRAFT_269231. KEGG R07993; MetaNetX MNXR111576. Included by getKEGGModelForOrganism (using HMMs)
- Oxygen + 2-Oxoglutarate + Pinobanksin -> H2O + CO2 + Succinate + Galangin in the cytosol. dihydroflavonol,2-oxoglutarate:oxygen oxidoreductase (EC 1.14.20.6), encoded by COCSADRAFT_269231 or COCSADRAFT_288780. KEGG R08082; MetaNetX MNXR111661. Included by getKEGGModelForOrganism (using HMMs)
- 2 NADP+ + (-)-Epiafzelechin <-> 2 NADPH + 2 H+ + Pelargonidin in the cytosol. flavan-3-ol:NADP+ oxidoreductase (EC 1.3.1.77), encoded by COCSADRAFT_97874. KEGG R06541; MetaNetX MNXR195931. Included by getKEGGModelForOrganism (using HMMs)
- 2 NADP+ + (-)-Epicatechin <-> 2 NADPH + 2 H+ + Cyanidin in the cytosol. flavan-3-ol:NADP+ oxidoreductase (EC 1.3.1.77), encoded by COCSADRAFT_97874. KEGG R06542; MetaNetX MNXR197375. Included by getKEGGModelForOrganism (using HMMs)
- 2 NADP+ + (-)-Epigallocatechin <-> 2 NADPH + 2 H+ + Delphinidin in the cytosol. flavan-3-ol:NADP+ oxidoreductase (EC 1.3.1.77), encoded by COCSADRAFT_97874. KEGG R06543; MetaNetX MNXR195933. Included by getKEGGModelForOrganism (using HMMs)
- NADPH + H+ + Naringenin -> NADP+ + Apiforol in the cytosol. (2S)-flavan-4-ol:NADP+ 4-oxidoreductase; (EC 1.1.1.234), encoded by COCSADRAFT_97874 or COCSADRAFT_110620 or COCSADRAFT_39749 or COCSADRAFT_350167. KEGG R06610; MetaNetX MNXR110390. Included by getKEGGModelForOrganism (using HMMs)
- 3 Malonyl-CoA + Cinnamoyl-CoA -> 4 CoA + 3 CO2 + Pinocembrin chalcone in the cytosol. malonyl-CoA:cinnamoyl-CoA malonyltransferase (cyclizing) (EC 2.3.1.74), encoded by COCSADRAFT_152065. KEGG R07987; MetaNetX MNXR196105. Included by getKEGGModelForOrganism (using HMMs)
- Pinocembrin chalcone -> Pinocembrin in the cytosol. flavanone lyase (decyclizing) (EC 5.5.1.6), no gene assigned. KEGG R07990; MetaNetX MNXR111573.
- 3 Malonyl-CoA + Feruloyl-CoA -> 4 CoA + 3 CO2 + Homoeriodictyol chalcone in the cytosol. malonyl-CoA:feruloyl-CoA malonyltransferase (cyclizing) (EC 2.3.1.74), encoded by COCSADRAFT_152065. KEGG R07989; MetaNetX MNXR196107. Included by getKEGGModelForOrganism (using HMMs)

Subsystem: Flavonoid biosynthesis